Biotin biosynthesis in Ferruginibacter albus KIS38-8

Genome GCF_020042285.1 (Bacteroidota); 6 of 8 orthologous groups present.

- UbiE, Ubiquinone/menaquinone biosynthesis C-methylase UbiE/MenG (COG2226): K9M53_RS00655 (WP_224017008.1, 260 aa), K9M53_RS00690 (WP_224017022.1, 300 aa), K9M53_RS00725 (WP_224017034.1, 320 aa), K9M53_RS00795 (WP_224017060.1, 315 aa), K9M53_RS02115 (WP_224017546.1, 247 aa), K9M53_RS05415 (WP_224018608.1, 232 aa), K9M53_RS06020 (WP_224018721.1, 240 aa), K9M53_RS08925 (WP_224013965.1, 259 aa), K9M53_RS15500 (WP_224016622.1, 254 aa)
- BioF, 7-keto-8-aminopelargonate synthetase (COG0156; EC 2.3.1.47): K9M53_RS06415 (WP_224018798.1, 373 aa), K9M53_RS12865 (WP_224015504.1, 418 aa)
  6-carboxyhexanoyl-[ACP] + L-alanine + H(+) = (8S)-8-amino-7-oxononanoate + holo-[ACP] + CO2
- BioA, Adenosylmethionine-8-amino-7-oxononanoate aminotransferase (COG0161; EC 2.6.1.62): K9M53_RS06405 (WP_224018796.1, 427 aa)
  (8S)-8-amino-7-oxononanoate + S-adenosyl-L-methionine = S-adenosyl-4-methylsulfanyl-2-oxobutanoate + (7R,8S)-7,8-diammoniononanoate
- BioD, Dethiobiotin synthetase (COG0132; EC 6.3.3.3): K9M53_RS06410 (WP_224018797.1, 203 aa)
  (7R,8S)-7,8-diammoniononanoate + CO2 + ATP = (4R,5S)-dethiobiotin + ADP + phosphate + 3 H(+)
- BioB, Biotin synthase (COG0502; EC 2.8.1.6): K9M53_RS06420 (WP_224018799.1, 330 aa)
  (4R,5S)-dethiobiotin + (sulfur carrier)-SH + 2 reduced [2Fe-2S]-[ferredoxin] + 2 S-adenosyl-L-methionine = (sulfur carrier)-H + biotin + 2 5'-deoxyadenosine + 2 L-methionine + 2 oxidized [2Fe-2S]-[ferredoxin]
- BirA2, Biotin-protein ligase (COG0340; EC 6.3.4.15): K9M53_RS14890 (WP_224016415.1, 248 aa)
  biotin + L-lysyl-[protein] + ATP = N(6)-biotinyl-L-lysyl-[protein] + AMP + diphosphate + H(+)
Not found in this genome: CypX (COG2124), BioW (COG1424)
